Gluconeogenesis in Fusarium coffeatum

Class: Carbohydrate biosynthesis. Proteins placed by automatic annotation (unreviewed entries).

Member: triose-phosphate isomerase (EC 5.3.1.1). Genes: FIESC28_01332 (A0A366S979)
  D-glyceraldehyde 3-phosphate = dihydroxyacetone phosphate [RHEA:18585]
Member: phosphoenolpyruvate carboxykinase (ATP) (EC 4.1.1.49). Genes: FIESC28_09984 (A0A366QYR5)
  oxaloacetate + ATP = phosphoenolpyruvate + ADP + CO2 [RHEA:18617]
Member: pyruvate carboxylase (EC 6.4.1.1). Genes: FIESC28_00291 (A0A366SE33)
  hydrogencarbonate + pyruvate + ATP = oxaloacetate + ADP + phosphate + H(+) [RHEA:20844]
